# Ribosome - Vescimonas coprocola
KEGG pathway vcop03010
Organism: Vescimonas coprocola (Prokaryotes > Bacteria > Clostridia > Vescimonas)
The steps and any description are KEGG's general ones. This genome's genes are matched to them by orthology.
Class: Genetic Information Processing > Translation

Genes:
* MM50RIKEN_08710: bifunctional 4-hydroxy-3-methylbut-2-enyl diphosphate reductase/30S ribosomal protein S1 [K02945]
* MM50RIKEN_08870: hypothetical protein [K02945]
* MM50RIKEN_15000: hypothetical protein [K02945]
* rpsB (MM50RIKEN_05970): 30S ribosomal protein S2 [K02967]
* rpsC (MM50RIKEN_18610): 30S ribosomal protein S3 [K02982]
* rpsD (MM50RIKEN_18400): 30S ribosomal protein S4 [K02986]
* rpsE (MM50RIKEN_18500): 30S ribosomal protein S5 [K02988]
* rpsF (MM50RIKEN_13580): 30S ribosomal protein S6 [K02990]
* rpsG (MM50RIKEN_16280): 30S ribosomal protein S7 [K02992]
* rpsH (MM50RIKEN_18530): 30S ribosomal protein S8 [K02994]
* rpsI (MM50RIKEN_00680): 30S ribosomal protein S9 [K02996]
* rpsJ (MM50RIKEN_18680): 30S ribosomal protein S10 [K02946]
* rpsK (MM50RIKEN_18410): 30S ribosomal protein S11 [K02948]
* rpsL (MM50RIKEN_16290): 30S ribosomal protein S12 [K02950]
* MM50RIKEN_18420: 30S ribosomal protein S13 [K02952]
* MM50RIKEN_18540: 30S ribosomal protein S14 [K02954]
* rpsO (MM50RIKEN_22180): 30S ribosomal protein S15 [K02956]
* rpsP (MM50RIKEN_07600): 30S ribosomal protein S16 [K02959]
* rpsQ (MM50RIKEN_18580): 30S ribosomal protein S17 [K02961]
* rpsR (MM50RIKEN_13560): 30S ribosomal protein S18 [K02963]
* rpsS (MM50RIKEN_18630): 30S ribosomal protein S19 [K02965]
* rpsT (MM50RIKEN_21980): 30S ribosomal protein S20 [K02968]
* rpsU (MM50RIKEN_06800): 30S ribosomal protein S21 [K02970]
* rplA (MM50RIKEN_03130): 50S ribosomal protein L1 [K02863]
* rplB (MM50RIKEN_18640): 50S ribosomal protein L2 [K02886]
* rplC (MM50RIKEN_18670): 50S ribosomal protein L3 [K02906]
* rplD (MM50RIKEN_18660): 50S ribosomal protein L4 [K02926]
* MM50RIKEN_18550: 50S ribosomal protein L5 [K02931]
* rplF (MM50RIKEN_18520): 50S ribosomal protein L6 [K02933]
* rplL (MM50RIKEN_03150): 50S ribosomal protein L7/L12 [K02935]
* MM50RIKEN_20640: 50S ribosomal protein L9 [K02939]
* rplJ (MM50RIKEN_03140): 50S ribosomal protein L10 [K02864]
* rplK (MM50RIKEN_03120): 50S ribosomal protein L11 [K02867]
* MM50RIKEN_00670: 50S ribosomal protein L13 [K02871]
* rplN (MM50RIKEN_18570): 50S ribosomal protein L14 [K02874]
* rplO (MM50RIKEN_18480): 50S ribosomal protein L15 [K02876]
* MM50RIKEN_18600: 50S ribosomal protein L16 [K02878]
* rplQ (MM50RIKEN_18380): 50S ribosomal protein L17 [K02879]
* rplR (MM50RIKEN_18510): 50S ribosomal protein L18 [K02881]
* rplS (MM50RIKEN_03220): 50S ribosomal protein L19 [K02884]
* rplT (MM50RIKEN_12000): 50S ribosomal protein L20 [K02887]
* rplU (MM50RIKEN_01740): 50S ribosomal protein L21 [K02888]
* MM50RIKEN_18620: 50S ribosomal protein L22 [K02890]
* rplW (MM50RIKEN_18650): 50S ribosomal protein L23 [K02892]
* rplX (MM50RIKEN_18560): 50S ribosomal protein L24 [K02895]
* rpmA (MM50RIKEN_01720): 50S ribosomal protein L27 [K02899]
* rpmB (MM50RIKEN_05990): 50S ribosomal protein L28 [K02902]
* rpmC (MM50RIKEN_18590): 50S ribosomal protein L29 [K02904]
* rpmD (MM50RIKEN_18490): 50S ribosomal protein L30 [K02907]
* rpmE (MM50RIKEN_07460): 50S ribosomal protein L31 [K02909]
* rpmF (MM50RIKEN_02660): 50S ribosomal protein L32 [K02911]
* rpmG (MM50RIKEN_03090): 50S ribosomal protein L33 [K02913]
* MM50RIKEN_22110: hypothetical protein [K02914]
* rpmI (MM50RIKEN_12010): 50S ribosomal protein L35 [K02916]
* MM50RIKEN_16300: hypothetical protein [K07590]
* MM50RIKEN_-030-13: 5S ribosomal RNA [K01985]
